A KEGG organism pathway
Organism: Paenibacillus thiaminolyticus (Prokaryotes > Bacteria > Bacilli > Paenibacillus)
The steps and any description are KEGG's general ones. This genome's genes are matched to them by orthology.
Only part of this genome's gene assignments is listed here.

## Reaction sequence 1
1. Nitrate <=> Nitrite. Nitrite + Acceptor + H2O <=> Nitrate + Reduced acceptor (R00798, EC 1.7.99.-). Catalysed by nitrate reductase / nitrite oxidoreductase, alpha subunit: NDS46_16715; nitrate reductase / nitrite oxidoreductase, beta subunit: narH (NDS46_16710); nitrate reductase gamma subunit: narI (NDS46_16700).
2. Nitrite => Ammonia. Ammonia + 2 H2O + 6 Oxidized ferredoxin <=> Nitrite + 6 Reduced ferredoxin + 6 H+ (R00790, EC 1.7.7.1). Catalysed by ferredoxin-nitrite reductase: NDS46_27035. Alternatively: Ammonia + 3 NAD+ + 2 H2O <=> Nitrite + 3 NADH + 3 H+ (R00787, EC 1.7.1.4). Catalysed by nitrite reductase [NAD(P)H] small subunit: nirD (NDS46_18815); nitrite reductase [NAD(P)H] large subunit: nirB (NDS46_18820). Alternatively: Ammonia + 3 NADP+ + 2 H2O <=> Nitrite + 3 NADPH + 3 H+ (R00789, EC 1.7.1.4). Catalysed by nitrite reductase [NAD(P)H] small subunit: nirD; nitrite reductase [NAD(P)H] large subunit: nirB.

## Further reactions
  Nitrate => Nitrite. Nitrate + Hydroquinone <=> Nitrite + Quinone + H2O (R09497, EC 1.7.5.1). Catalysed by nitrate reductase / nitrite oxidoreductase, alpha subunit: NDS46_16715; nitrate reductase / nitrite oxidoreductase, beta subunit: narH; nitrate reductase gamma subunit: narI.
  Carbamoyl phosphate => Carbamate. ATP + Carbamate <=> ADP + Carbamoyl phosphate (R01395, EC 2.7.2.2). Catalysed by carbamate kinase: arcC (NDS46_06690), arcC (NDS46_11685), arcC (NDS46_19475).
  Ammonia => L-Glutamine. ATP + L-Glutamate + Ammonia <=> ADP + Orthophosphate + L-Glutamine (R00253, EC 6.3.1.2). Catalysed by glutamine synthetase: glnA (NDS46_17245), glnA (NDS46_22105).
  L-Glutamate <=> Ammonia. L-Glutamate + NAD+ + H2O <=> 2-Oxoglutarate + Ammonia + NADH + H+ (R00243, EC 1.4.1.2). Catalysed by glutamate dehydrogenase: NDS46_01825, NDS46_17975.
  L-Glutamate <=> Ammonia. L-Glutamate + NADP+ + H2O <=> 2-Oxoglutarate + Ammonia + NADPH + H+ (R00248, EC 1.4.1.13). Catalysed by glutamate synthase (NADPH) large chain: gltB (NDS46_25040); glutamate synthase (NADPH) small chain: NDS46_16980.
  L-Glutamine => L-Glutamate. 2 L-Glutamate + NADP+ <=> L-Glutamine + 2-Oxoglutarate + NADPH + H+ (R00114, EC 1.4.1.13). Catalysed by glutamate synthase (NADPH) large chain: gltB; glutamate synthase (NADPH) small chain: NDS46_16980.
  CO2 => HCO3-. HCO3- + H+ <=> CO2 + H2O (R10092, EC 4.2.1.1). Catalysed by carbonic anhydrase: NDS46_17350.
  Hydroxylamine => Ammonia. Ammonia + NAD+ + H2O <=> Hydroxylamine + NADH + H+ (R00143, EC 1.7.99.1). Catalysed by hydroxylamine reductase: hcp (NDS46_02075).
  2-Nitropropane => Nitrite. Ethylnitronate + Oxygen + Reduced FMN <=> Acetaldehyde + Nitrite + FMN + H2O (R00025, EC 1.13.12.16). Catalysed by nitronate monooxygenase: NDS46_13840, NDS46_28950.

## Other genes on the map
  NDS46_16730: MFS transporter [K02575]

The pathway described above: Nitrogen metabolism - Paenibacillus thiaminolyticus
KEGG pathway pthi00910
Class: Metabolism > Energy metabolism
